Sult1b1
Organism: Rattus norvegicus (translated from human by orthology)
Evidence: text mining, prediction, high-throughput screens or automatic expansion of pathway diagrams; not curated as such by hand
Identifier: P52847
Protein name: Sulfotransferase 1B1

Text-mined or predicted regulation:
1. A0A8I6A803 induces transcription of Sult1b1 [ExTRI; PMID 21540300]
2. Transcription factors without a cited paper, each regulates transcription of Sult1b1: A6K7B1, Ep300, Foxa1 [ENCODE-distal]; Egr1, Ets1, Gata2, Prdm14, Tal1 [PAZAR, DoRothEA confidence D]; Hnf4a [ARACNe-GTEx, PAZAR, DoRothEA confidence D]